One subsystem of AGORA2 Enterococcus pallens ATCC BAA 351, a genome-scale metabolic model of Enterococcus pallens ATCC BAA 351, version 2.01: 19 reactions and 54 genes.

1. aldehyde dehydrogenase (aminoacetaldehyde, nad[c]), EC 1.2.1.3
   Aminoacetaldehyde + H2O + NAD+ <-> Glycine + 2 H+ + NADH  (cytosol)
   Genes: I588_RS16110 or I588_RS10725 or I588_RS05705
   MetaNetX MNXR27865

2. acetaldehyde dehydrogenase (acetylating), EC 1.2.1.10
   Acetaldehyde + CoA + NAD+ <-> Acetyl-CoA + H+ + NADH  (cytosol)
   Genes: I588_RS10270 or I588_RS06370 or I588_RS10255
   MetaNetX MNXR353

3. Acetyl-CoA:carbon-dioxide ligase (ADP-forming), EC 6.4.1.2
   Acetyl-CoA + Carboxybiotin-carboxyl-carrier protein -> Holocarboxylase (biotin covalent bound to Lys residue of apoC) + Malonyl-CoA  (cytosol)
   Genes: I588_RS14615 and I588_RS14610
   MetaNetX MNXR48676

4. Pyruvate-flavodoxin oxidoreductase (EC 1.2.7.-), EC 1.2.7.1
   Acetyl-CoA + CO2 + Reduced ferredoxin <-> CoA + Oxidized ferredoxin + H+ + Pyruvate  (cytosol)
   Genes: I588_RS21355 or I588_RS21610
   MetaNetX MNXR84837

5. pyruvate formate lyase, EC 2.3.1.54
   CoA + Pyruvate -> Acetyl-CoA + Formate  (cytosol)
   Genes: (I588_RS03310 or I588_RS15590 or I588_RS02355 or I588_RS18805 or I588_RS05390 or I588_RS13795 or I588_RS23060 or I588_RS20735) or (I588_RS02350 or I588_RS20740 or I588_RS15585 or I588_RS18810 or I588_RS05385 or I588_RS13790 or I588_RS03320)
   MetaNetX MNXR4175

6. phosphotransacetylase, EC 2.3.1.8
   Acetyl-CoA + phosphate <-> Acetyl phosphate + CoA  (cytosol)
   Genes: I588_RS24915
   MetaNetX MNXR4502

7. acetate kinase, EC 2.7.2.1
   Acetate + ATP <-> Acetyl phosphate + ADP  (cytosol)
   Genes: I588_RS15465
   MetaNetX MNXR390

8. acylphosphatase (2), EC 3.6.1.7
   Acetyl phosphate + H2O -> Acetate + H+ + phosphate  (cytosol)
   Genes: I588_RS16500
   MetaNetX MNXR461

9. pyruvate oxidase, EC 1.2.3.3
   H+ + O2 + phosphate + Pyruvate -> Acetyl phosphate + CO2 + Hydrogen peroxide  (cytosol)
   Genes: I588_RS25205
   MetaNetX MNXR4372

10. alcohol dehydrogenase (glycerol), EC 1.1.1.1
   D-Glyceraldehyde + H+ + NADH <-> Glycerol + NAD+  (cytosol)
   Genes: I588_RS25435 or I588_RS25570 or I588_RS10255 or I588_RS00205 or I588_RS09270 or I588_RS10270 or I588_RS12920 or I588_RS05835 or I588_RS03990 or I588_RS06370 or I588_RS06385 or I588_RS01250 or I588_RS20725 or I588_RS09570
   MetaNetX MNXR68334

11. alcohol dehydrogenase (butanol), EC 1.1.1.-
   butanol + NAD+ <-> Butanal + H+ + NADH  (cytosol)
   Genes: I588_RS18060 and unknown gene
   MetaNetX MNXR15352

12. Dihydroxyacetone phosphotransferase, EC 2.7.1.121
   glycerone + Phosphoenolpyruvate -> Dihydroxyacetone phosphate + Pyruvate  (cytosol)
   Genes: (I588_RS07015 or I588_RS05920) or (I588_RS07015 or I588_RS05920) or (I588_RS07020 or I588_RS05930) or (I588_RS05925 or I588_RS07025)
   MetaNetX MNXR1539

13. Methylglyoxal Synthase, EC 4.2.3.3
   Dihydroxyacetone phosphate -> methylglyoxal + phosphate  (cytosol)
   Genes: I588_RS01230
   Rhea 17940; KEGG R01016; MetaNetX MNXR101551

14. Lactoylglutathione Lyase, EC 4.4.1.5
   Reduced glutathione + methylglyoxal -> (R)-S-lactoylglutathionate(1-)  (cytosol)
   Genes: I588_RS24290
   Rhea 19072; KEGG R02530; MetaNetX MNXR100355

15. Hydroxyacylglutathione Hydrolase, EC 3.1.2.6
   H2O + (R)-S-lactoylglutathionate(1-) -> Reduced glutathione + H+ + D-lactate  (cytosol)
   Genes: I588_RS02865 or I588_RS20585
   Rhea 25248; KEGG R01736; MetaNetX MNXR100353

16. L-Lactate dehydrogenase, irreversible
   2 Ferricytochrome c + L-lactate -> 2 Ferrocytochrome C + 2 H+ + Pyruvate  (cytosol)
   Genes: I588_RS17710 or I588_RS24965

17. L-Lactate dehydrogenase (ubiquinone), EC 1.1.2.3
   L-lactate + Ubiquinone-8 -> Pyruvate + Ubiquinol-8  (cytosol)
   Genes: I588_RS17710 or I588_RS24965
   MetaNetX MNXR55668

18. L-Lactate dehydrogenase (menaquinone), EC 1.1.2.3
   L-lactate + Menaquinone 8 -> Menaquinol 8 + Pyruvate  (cytosol)
   Genes: I588_RS17710 or I588_RS24965
   MetaNetX MNXR69304

19. Malic Enzyme (NADP), EC 1.1.1.40
   L-malate + NADP+ -> CO2 + NADPH + Pyruvate  (cytosol)
   Genes: I588_RS22195
   Rhea 18256; KEGG R00216; MetaNetX MNXR101443

Genes: I588_RS16110, I588_RS10725, I588_RS05705, I588_RS10270, I588_RS06370, I588_RS10255, I588_RS14615, I588_RS14610, I588_RS15465, I588_RS16500, I588_RS25435, I588_RS25570, I588_RS00205, I588_RS09270, I588_RS12920, I588_RS05835, I588_RS03990, I588_RS06385, I588_RS01250, I588_RS20725, I588_RS09570, I588_RS18060, I588_RS07015, I588_RS05920, I588_RS07020, I588_RS05930, I588_RS05925, I588_RS07025, I588_RS02865, I588_RS20585, I588_RS24290, I588_RS17710, I588_RS24965, I588_RS22195, I588_RS01230, I588_RS03310, I588_RS15590, I588_RS02355, I588_RS18805, I588_RS05390, I588_RS13795, I588_RS23060, I588_RS20735, I588_RS02350, I588_RS20740, I588_RS15585, I588_RS18810, I588_RS05385, I588_RS13790, I588_RS03320, I588_RS21355, I588_RS21610, I588_RS24915, I588_RS25205

Subsystem: Pyruvate metabolism